Organism: Thioflexithrix psekupsensis. Proteins placed by automatic annotation (unreviewed entries).

Sub-pathway: S-adenosyl-L-methionine from L-methionine
Step 1 of 1: methionine adenosyltransferase (EC 2.5.1.6). Genes: metK (TPSD3_08245, A0A251X9F2)
  L-methionine + ATP + H2O = S-adenosyl-L-methionine + phosphate + diphosphate [RHEA:21080]

Pathway: S-adenosyl-L-methionine biosynthesis (amino-acid biosynthesis) in Thioflexithrix psekupsensis.
